Protein sumoylation in Metarhizium acridum CQMa 102

Class: Protein modification. Proteins placed by automatic annotation (unreviewed entries).

Other members. Genes: MAC_03456 (E9E0Q8), MAC_03636 (E9E188), MAC_06679 (E9E9Y1)
